Organism: Physcomitrium patens
Source: MapMan bin assignment (MapMan 3, cosmoss V1.6)

Genes assigned to this bin (29):
Pp1s109_145V6.1, Pp1s12_231V6.1, Pp1s161_16V6.1, Pp1s161_34V6.1, Pp1s188_39V6.1, Pp1s204_93V6.1, Pp1s204_96V6.1, Pp1s227_129V6.1, Pp1s251_44V6.1, Pp1s25_114V6.1, Pp1s25_114V6.2, Pp1s25_119V6.1, Pp1s312_46V6.1, Pp1s339_15V6.1, Pp1s352_14V6.1, Pp1s352_62V6.1, Pp1s374_50V6.1, Pp1s459_10V6.1, Pp1s459_14V6.1, Pp1s459_1V6.1, Pp1s459_2V6.1, Pp1s459_2V6.2, Pp1s46_42V6.1, Pp1s545_4V6.1, Pp1s56_173V6.1,
Pp1s56_176V6.1, Pp1s66_47V6.1, Pp1s66_48V6.1, Pp1s7_198V6.1

MapMan bin: PS > calvin cycle > rubisco small subunit
Identifier: 1.3.2
Parent bin: PS > calvin cyle
